EMBL GEMs Aliifodinibius roseus DSM 21986: Pentose phosphate pathway
Organism: Aliifodinibius roseus DSM 21986
12 reactions and 13 genes.
The model file names no subsystems; reactions are grouped by the subsystem or pathway that their identifiers have in BiGG, VMH, KEGG or MetaCyc, so a group may be only a fragment of its pathway.

1. 2-dehydro-3-deoxy-phosphogluconate aldolase, EC 4.1.2.55
   2-Dehydro-3-deoxy-D-gluconate 6-phosphate -> Glyceraldehyde 3-phosphate + Pyruvate  (cytosol)
   Genes: WP_073059097.1 or WP_073066068.1

2. Transaldolase, EC 2.2.1.2
   Glyceraldehyde 3-phosphate + Sedoheptulose 7-phosphate <-> D-Erythrose 4-phosphate + D-Fructose 6-phosphate  (cytosol)
   Genes: WP_073066630.1 or WP_073068385.1

3. Sedoheptulose 1,7-bisphosphate D-glyceraldehyde-3-phosphate-lyase, EC 4.1.2.13
   Sedoheptulose 1,7-bisphosphate <-> Dihydroxyacetone phosphate + D-Erythrose 4-phosphate  (cytosol)

4. Transketolase, EC 2.2.1.1
   D-Erythrose 4-phosphate + D-Xylulose 5-phosphate <-> D-Fructose 6-phosphate + Glyceraldehyde 3-phosphate  (cytosol)
   Genes: WP_073066535.1

5. Transketolase, EC 2.2.1.1
   Alpha-D-Ribose 5-phosphate + D-Xylulose 5-phosphate <-> Glyceraldehyde 3-phosphate + Sedoheptulose 7-phosphate  (cytosol)
   Genes: WP_073066535.1

6. Phosphofructokinase (s7p), EC 2.7.1.11
   ATP + Sedoheptulose 7-phosphate -> ADP + H+ + Sedoheptulose 1,7-bisphosphate  (cytosol)
   Genes: WP_073059052.1 or WP_073060235.1 or WP_073062483.1

7. Glucose 6-phosphate dehydrogenase, EC 1.1.1.49
   D-Glucose 6-phosphate + NADP+ <-> 6-phospho-D-glucono-1,5-lactone + H+ + NADPH  (cytosol)

8. 6-phosphogluconolactonase, EC 3.1.1.31
   6-phospho-D-glucono-1,5-lactone + H2O -> 6-Phospho-D-gluconate + H+  (cytosol)
   Genes: WP_073067206.1

9. Phosphogluconate dehydrogenase, EC 1.1.1.44
   6-Phospho-D-gluconate + NADP+ -> CO2 + NADPH + D-Ribulose 5-phosphate  (cytosol)
   Genes: WP_073065610.1

10. Ribulose 5-phosphate 3-epimerase, EC 5.1.3.1
   D-Ribulose 5-phosphate <-> D-Xylulose 5-phosphate  (cytosol)
   Genes: WP_073063982.1

11. Ribose-5-phosphate isomerase, EC 5.3.1.6
   Alpha-D-Ribose 5-phosphate <-> D-Ribulose 5-phosphate  (cytosol)
   Genes: WP_073066746.1

12. Glucose 6 phosphate isomerase, EC 5.3.1.9
   D-Glucose 6-phosphate <-> Beta D glucose 6 phosphate  (cytosol)
   Genes: WP_073065342.1

Genes: WP_073059097.1, WP_073066068.1, WP_073065342.1, WP_073065610.1, WP_073059052.1, WP_073060235.1, WP_073062483.1, WP_073067206.1, WP_073063982.1, WP_073066746.1, WP_073066630.1, WP_073068385.1, WP_073066535.1